TCA cycle, glyoxylate bypass in Kordia SMS9

Genome GCF_003352465.1 (Bacteroidota); 2 of 2 orthologous groups present.

- AceA, Isocitrate lyase (COG2224; EC 4.1.3.1): KORDIASMS9_RS21205 (WP_114904780.1, 425 aa)
- AceB, Malate synthase (COG2225; EC 2.3.3.9): KORDIASMS9_RS21210 (WP_114904781.1, 532 aa)
